Pathway: Glutathione metabolism - Kitasatospora albolonga
KEGG pathway kab00480
Organism: Kitasatospora albolonga (Prokaryotes > Bacteria > Actinomycetota > Kitasatospora)
The steps and any description are KEGG's general ones. This genome's genes are matched to them by orthology.
Class: Metabolism > Metabolism of other amino acids

## Reactions
L-Glutamate => gamma-L-Glutamyl-L-cysteine. ATP + L-Glutamate + L-Cysteine <=> ADP + Orthophosphate + gamma-L-Glutamyl-L-cysteine (R00894, EC 6.3.2.2). Catalysed by glutamate---cysteine ligase: B7C62_33785; glutamate---cysteine ligase / carboxylate-amine ligase: B7C62_34405.
5-Oxoproline => L-Glutamate. ATP + 5-Oxoproline + 2 H2O <=> ADP + Orthophosphate + L-Glutamate (R00251, EC 3.5.2.9). Catalysed by 5-oxoprolinase (ATP-hydrolysing): B7C62_03480; 5-oxoprolinase (ATP-hydrolysing) subunit A: B7C62_19895.
Glutathione => Glutathione disulfide. Hydrogen peroxide + 2 Glutathione <=> Glutathione disulfide + 2 H2O (R00274, EC 1.11.1.9). Catalysed by glutathione peroxidase: B7C62_02755.
Glutathione => Cys-Gly + L-Glutamate. Glutathione + H2O <=> Cys-Gly + L-Glutamate (R00494, EC 3.4.19.13). Catalysed by gamma-glutamyltranspeptidase / glutathione hydrolase: B7C62_30870, B7C62_33415.
Cys-Gly => Glycine + L-Cysteine. Cys-Gly + H2O <=> L-Cysteine + Glycine (R00899, EC 3.4.11.1, 3.4.11.2). Catalysed by leucyl aminopeptidase: B7C62_07660; aminopeptidase N: B7C62_06765, B7C62_09935, B7C62_09970.
Glutathione + L-Amino acid => (5-L-Glutamyl)-L-amino acid + Cys-Gly. Glutathione + L-Amino acid <=> Cys-Gly + (5-L-Glutamyl)-L-amino acid (R01262, EC 2.3.2.2). Catalysed by gamma-glutamyltranspeptidase / glutathione hydrolase: B7C62_30870, B7C62_33415.
R-S-Glutathione => R-S-Cysteinylglycine + L-Glutamate. R-S-Glutathione + H2O <=> R-S-Cysteinylglycine + L-Glutamate (R03916, EC 2.3.2.2). Catalysed by gamma-glutamyltranspeptidase / glutathione hydrolase: B7C62_30870, B7C62_33415.
R-S-Cysteinylglycine => S-Substituted L-cysteine + Glycine. R-S-Cysteinylglycine + H2O <=> S-Substituted L-cysteine + Glycine (R04951, EC 3.4.11.1, 3.4.11.2). Catalysed by leucyl aminopeptidase: B7C62_07660; aminopeptidase N: B7C62_06765, B7C62_09935, B7C62_09970.
NADP+ => NADPH. Isocitrate + NADP+ <=> 2-Oxoglutarate + CO2 + NADPH + H+ (R00267, EC 1.1.1.42). Catalysed by isocitrate dehydrogenase: B7C62_31305.
NADP+ => NADPH. 6-Phospho-D-gluconate + NADP+ <=> D-Ribulose 5-phosphate + CO2 + NADPH + H+ (R01528, EC 1.1.1.44). Catalysed by 6-phosphogluconate dehydrogenase: B7C62_17250.
NADP+ => NADPH. beta-D-Glucose 6-phosphate + NADP+ <=> D-Glucono-1,5-lactone 6-phosphate + NADPH + H+ (R02736, EC 1.1.1.363, 1.1.1.49). Catalysed by glucose-6-phosphate 1-dehydrogenase: B7C62_06390.
Putrescine => Spermidine. S-Adenosylmethioninamine + Putrescine <=> 5'-Methylthioadenosine + Spermidine (R01920, EC 2.5.1.16). Catalysed by spermidine synthase: B7C62_15540.
Cadaverine => Aminopropylcadaverine. S-Adenosylmethioninamine + Cadaverine <=> 5'-Methylthioadenosine + Aminopropylcadaverine (R08359, EC 2.5.1.16). Catalysed by spermidine synthase: B7C62_15540.

## Compounds on the reference map, across all species
NADPH; NADP+; Acetyl-CoA; L-Glutamate; Glycine; Glutathione; Ascorbate; L-Ornithine; L-Cysteine; Glutathione disulfide; Putrescine; L-Amino acid; Spermidine; gamma-L-Glutamyl-L-cysteine; Spermine; RX; Cys-Gly; Cadaverine; 5-Oxoproline; Trypanothione; R-S-Glutathione; Trypanothione disulfide; Bis-gamma-glutamylcystine; (5-L-Glutamyl)-L-amino acid; Dehydroascorbate; S-Substituted L-cysteine; S-Substituted N-acetyl-L-cysteine; R-S-Cysteinylglycine; Glutathionylspermidine; Glutathionylspermine; Bis(glutathionyl)spermine; Bis(glutathionyl)spermine disulfide; Aminopropylcadaverine; Glutathionylaminopropylcadaverine; Homotrypanothione; Homotrypanothione disulfide; Tryparedoxin; Tryparedoxin disulfide

## Related pathways
Arginine biosynthesis; Alanine, aspartate and glutamate metabolism; Cysteine and methionine metabolism; Taurine and hypotaurine metabolism; Cyanoamino acid metabolism
